L-cysteine biosynthesis in Desulfocurvibacter africanus subsp. africanus str. Walvis Bay

Class: Amino-acid biosynthesis. Proteins placed by automatic annotation (unreviewed entries).

Sub-pathway: L-cysteine from L-serine
Step 2 of 2: cysteine synthase (EC 2.5.1.47). Genes: Desaf_1274 (F3YYW8)
  O-acetyl-L-serine + hydrogen sulfide = L-cysteine + acetate [RHEA:14829]
